Organism: Danio rerio

Receptors in cell-cell communication lists:
1. ITGA5_ITGB1: listed by CellChatDB; VISFATIN signalling; secreted signaling; PMID 28490838
2. insra: listed by CellChatDB; VISFATIN signalling; secreted signaling; PMID 28490838
3. insrb: listed by CellChatDB; VISFATIN signalling; secreted signaling; PMID 28490838

Ligand: si:dkey-145c18.2